Isomerases: intramolecular oxidoreductases (EC 5.3) in the metabolic network rhea_SHIDS of Shigella dysenteriae serotype 1 (strain Sd197)

- isopentenyl-diphosphate Delta-isomerase: dimethylallyl diphosphate <=> isopentenyl diphosphate [generic compartment 1]. Genes: SDY_3193. EC 5.3.3.2
- 1-(5-phosphoribosyl)-5-[(5-phosphoribosylamino)methylideneamino]imidazole-4-carboxamide isomerase: 1-(5-phospho-beta-D-ribosyl)-5-[(5-phospho-beta-D-ribosylamino)methylideneamino]imidazole-4-carboxamide <=> 5-[(5-phospho-1-deoxy-D-ribulos-1-ylimino)methylamino]-1-(5-phospho-beta-D-ribosyl)imidazole-4-carboxamide [generic compartment 1]. Genes: SDY_2217. EC 5.3.1.16
- trans-2-decenoyl-[acyl-carrier-protein] isomerase: (2E)-decenoyl-[ACP] <=> (3Z)-decenoyl-[ACP] [generic compartment 1]. Genes: SDY_0927. EC 5.3.3.14
- D-sedoheptulose-7-phosphate isomerase: D-glycero-alpha-D-manno-heptose 7-phosphate + D-glycero-beta-D-manno-heptose 7-phosphate <=> 2 D-sedoheptulose 7-phosphate [generic compartment 1]. Genes: SDY_0248. EC 5.3.1.28
- Delta(3)-Delta(2)-enoyl-CoA isomerase: a 4-saturated (2E)-enoyl-CoA <=> a (3Z)-enoyl-CoA [generic compartment 1]. Genes: SDY_3899. EC 5.3.3.8
- L-fucose isomerase: L-fuculose <=> alpha-L-fucose [generic compartment 1]. Genes: SDY_3020. EC 5.3.1.25
- Delta(3)-Delta(2)-enoyl-CoA isomerase: a 4-saturated (2E)-enoyl-CoA <=> a (3E)-enoyl-CoA [generic compartment 1]. Genes: SDY_3899. EC 5.3.3.8
- glucose-6-phosphate isomerase: alpha-D-glucose 6-phosphate <=> beta-D-fructose 6-phosphate [generic compartment 1]. Genes: SDY_4226. EC 5.3.1.9
- ribose-5-phosphate isomerase: aldehydo-D-ribose 5-phosphate <=> D-ribulose 5-phosphate [generic compartment 1]. Genes: SDY_3168. EC 5.3.1.6
- triose-phosphate isomerase: D-glyceraldehyde 3-phosphate <=> dihydroxyacetone phosphate [generic compartment 1]. Genes: SDY_3826. EC 5.3.1.1
- L-arabinose isomerase: beta-L-arabinopyranose <=> L-ribulose [generic compartment 1]. Genes: SDY_0089. EC 5.3.1.4
